L-valine biosynthesis in Liquorilactobacillus sucicola DSM 21376 = JCM 15457

Class: Amino-acid biosynthesis. Proteins placed by automatic annotation (unreviewed entries).

Sub-pathway: L-valine from pyruvate
Step 1 of 4: acetolactate synthase (EC 2.2.1.6). Genes: FD15_GL000969 (A0A0R2E509)
  2 pyruvate + H(+) = (2S)-2-acetolactate + CO2 [RHEA:25249]
Step 2 of 4: ketol-acid reductoisomerase (NADP(+)) (EC 1.1.1.86); ketol-acid reductoisomerase [NAD(P)(+)] (EC 1.1.1.383). Genes: ilvC (FD15_GL000967, A0A0R2E4P0)
  (2R)-2,3-dihydroxy-3-methylbutanoate + NADP(+) = (2S)-2-acetolactate + NADPH + H(+) [RHEA:22068]
  (2R,3R)-2,3-dihydroxy-3-methylpentanoate + NADP(+) = (S)-2-ethyl-2-hydroxy-3-oxobutanoate + NADPH + H(+) [RHEA:13493]
Step 3 of 4: dihydroxy-acid dehydratase (EC 4.2.1.9). Genes: ilvD (FD15_GL000963, A0A023CY34)
  (2R,3R)-2,3-dihydroxy-3-methylpentanoate = (S)-3-methyl-2-oxopentanoate + H2O [RHEA:27694]
  (2R)-2,3-dihydroxy-3-methylbutanoate = 3-methyl-2-oxobutanoate + H2O [RHEA:24809]
Step 4 of 4: branched-chain-amino-acid transaminase (EC 2.6.1.42). Genes: FD15_GL000333 (A0A023CZW4)
  L-isoleucine + 2-oxoglutarate = (S)-3-methyl-2-oxopentanoate + L-glutamate [RHEA:24801]
  L-leucine + 2-oxoglutarate = 4-methyl-2-oxopentanoate + L-glutamate [RHEA:18321]
  L-valine + 2-oxoglutarate = 3-methyl-2-oxobutanoate + L-glutamate [RHEA:24813]
